Organism: Halopseudomonas oceani. Proteins placed by automatic annotation (unreviewed entries).

Sub-pathway: CMP-3-deoxy-D-manno-octulosonate from 3-deoxy-D-manno-octulosonate and CTP
Step 1 of 1: 3-deoxy-manno-octulosonate cytidylyltransferase (EC 2.7.7.38). Genes: kdsB (C1949_06395, A0A2P4EX52)
  3-deoxy-alpha-D-manno-oct-2-ulosonate + CTP = CMP-3-deoxy-beta-D-manno-octulosonate + diphosphate [RHEA:23448]

Pathway: CMP-3-deoxy-D-manno-octulosonate biosynthesis (nucleotide-sugar biosynthesis) in Halopseudomonas oceani.
